Cell Envelope Biosynthesis in Bacillus mesonae FJAT 13985
Subsystem of EMBL GEMs Bacillus mesonae FJAT 13985, a genome-scale metabolic model of Bacillus mesonae FJAT 13985. It holds 94 reactions and 44 genes.
The model file names no subsystems; reactions are grouped by the subsystem or pathway that their identifiers have in BiGG, VMH, KEGG or MetaCyc, so a group may be only a fragment of its pathway.

reaction | equation | compartment | EC | gene rule | PMID
3OAR40: 3-oxoacyl-[acyl-carrier-protein] reductase (n-C4:0) | Acetoacetyl-ACP + H+ + NADPH <=> (3R)-3-Hydroxyacyl-[acyl-carrier protein] + NADP+ | cytosol | 1.1.1.100 | WP_066386463.1 or WP_066391632.1 or WP_066394859.1 or WP_066399679.1 | -
3HAD40: 3-hydroxyacyl-[acyl-carrier-protein] dehydratase (n-C4:0) | (3R)-3-Hydroxyacyl-[acyl-carrier protein] => But-2-enoyl-[acyl-carrier protein] + H2O | cytosol | 4.2.1.58 | - | -
EAR40x: Enoyl-[acyl-carrier-protein] reductase (NADH) (n-C4:0) | But-2-enoyl-[acyl-carrier protein] + H+ + NADH => Butyryl-ACP (n-C4:0ACP) + NAD+ | cytosol | 2.3.1.- | WP_066395507.1 | -
3OAS60: 3-oxoacyl-[acyl-carrier-protein] synthase (n-C6:0) | Butyryl-ACP (n-C4:0ACP) + H+ + Malonyl-[acyl-carrier protein] => 3-Oxohexanoyl-[acyl-carrier protein] + Acyl carrier protein + CO2 | cytosol | 2.3.1.86 | WP_066383338.1 | -
3OAR60: 3-oxoacyl-[acyl-carrier-protein] reductase (n-C6:0) | 3-Oxohexanoyl-[acyl-carrier protein] + H+ + NADPH <=> (R)-3-Hydroxyhexanoyl-[acyl-carrier protein] + NADP+ | cytosol | 2.3.1.86 | WP_066386463.1 or WP_066391632.1 or WP_066394859.1 or WP_066399679.1 | -
3HAD60: 3-hydroxyacyl-[acyl-carrier-protein] dehydratase (n-C6:0) | (R)-3-Hydroxyhexanoyl-[acyl-carrier protein] => H2O + Trans-Hex-2-enoyl-[acyl-carrier protein] | cytosol | 4.2.1.59 | - | -
EAR60x: Enoyl-[acyl-carrier-protein] reductase (NADH) (n-C6:0) | H+ + NADH + Trans-Hex-2-enoyl-[acyl-carrier protein] => Hexanoyl-ACP (n-C6:0ACP) + NAD+ | cytosol | 2.3.1.- | WP_066395507.1 | -
3OAS80: 3-oxoacyl-[acyl-carrier-protein] synthase (n-C8:0) | H+ + Hexanoyl-ACP (n-C6:0ACP) + Malonyl-[acyl-carrier protein] => 3-Oxooctanoyl-[acyl-carrier protein] + Acyl carrier protein + CO2 | cytosol | 2.3.1.86 | WP_066383338.1 | -
3OAR80: 3-oxoacyl-[acyl-carrier-protein] reductase (n-C8:0) | 3-Oxooctanoyl-[acyl-carrier protein] + H+ + NADPH <=> (R)-3-Hydroxyoctanoyl-[acyl-carrier protein] + NADP+ | cytosol | 2.3.1.86 | WP_066386463.1 or WP_066391632.1 or WP_066394859.1 or WP_066399679.1 | -
3HAD80: 3-hydroxyacyl-[acyl-carrier-protein] dehydratase (n-C8:0) | (R)-3-Hydroxyoctanoyl-[acyl-carrier protein] => H2O + Trans-Oct-2-enoyl-[acyl-carrier protein] | cytosol | 4.2.1.59 | - | -
EAR80x: Enoyl-[acyl-carrier-protein] reductase (NADH) (n-C8:0) | H+ + NADH + Trans-Oct-2-enoyl-[acyl-carrier protein] => NAD+ + Octanoyl-ACP (n-C8:0ACP) | cytosol | 2.3.1.- | WP_066395507.1 | -
3OAS100: 3-oxoacyl-[acyl-carrier-protein] synthase (n-C10:0) | H+ + Malonyl-[acyl-carrier protein] + Octanoyl-ACP (n-C8:0ACP) => 3-Oxodecanoyl-[acyl-carrier protein] + Acyl carrier protein + CO2 | cytosol | 2.3.1.86 | WP_066383338.1 | -
3OAR100: 3-oxoacyl-[acyl-carrier-protein] reductase (n-C10:0) | 3-Oxodecanoyl-[acyl-carrier protein] + H+ + NADPH <=> (R)-3-Hydroxydecanoyl-[acyl-carrier protein] + NADP+ | cytosol | 2.3.1.86 | WP_066386463.1 or WP_066391632.1 or WP_066394859.1 or WP_066399679.1 | -
3HAD100: 3-hydroxyacyl-[acyl-carrier-protein] dehydratase (n-C10:0) | (R)-3-Hydroxydecanoyl-[acyl-carrier protein] => H2O + Trans-Dec-2-enoyl-[acyl-carrier protein] | cytosol | 4.2.1.59 | - | -
EAR100x: Enoyl-[acyl-carrier-protein] reductase (NADH) (n-C10:0) | H+ + NADH + Trans-Dec-2-enoyl-[acyl-carrier protein] => Decanoyl-ACP (n-C10:0ACP) + NAD+ | cytosol | 2.3.1.- | WP_066395507.1 | -
3OAS120: 3-oxoacyl-[acyl-carrier-protein] synthase (n-C12:0) | Decanoyl-ACP (n-C10:0ACP) + H+ + Malonyl-[acyl-carrier protein] => 3-Oxododecanoyl-[acyl-carrier protein] + Acyl carrier protein + CO2 | cytosol | 2.3.1.86 | WP_066383338.1 | -
3OAR120: 3-oxoacyl-[acyl-carrier-protein] reductase (n-C12:0) | 3-Oxododecanoyl-[acyl-carrier protein] + H+ + NADPH <=> (R)-3-Hydroxydodecanoyl-[acyl-carrier protein] + NADP+ | cytosol | 2.3.1.86 | WP_066386463.1 or WP_066391632.1 or WP_066394859.1 or WP_066399679.1 | -
3HAD120: 3-hydroxyacyl-[acyl-carrier-protein] dehydratase (n-C12:0) | (R)-3-Hydroxydodecanoyl-[acyl-carrier protein] => H2O + Trans-Dodec-2-enoyl-[acyl-carrier protein] | cytosol | 4.2.1.59 | - | -
EAR120x: Enoyl-[acyl-carrier-protein] reductase (NADH) (n-C12:0) | H+ + NADH + Trans-Dodec-2-enoyl-[acyl-carrier protein] => Dodecanoyl-ACP (n-C12:0ACP) + NAD+ | cytosol | 2.3.1.- | WP_066395507.1 | -
3OAS140: 3-oxoacyl-[acyl-carrier-protein] synthase (n-C14:0) | Dodecanoyl-ACP (n-C12:0ACP) + H+ + Malonyl-[acyl-carrier protein] => 3-Oxotetradecanoyl-[acyl-carrier protein] + Acyl carrier protein + CO2 | cytosol | 2.3.1.86 | WP_066383338.1 | -
3OAR140: 3-oxoacyl-[acyl-carrier-protein] reductase (n-C14:0) | 3-Oxotetradecanoyl-[acyl-carrier protein] + H+ + NADPH <=> (R)-3-Hydroxytetradecanoyl-[acyl-carrier protein] + NADP+ | cytosol | 2.3.1.86 | WP_066386463.1 or WP_066391632.1 or WP_066394859.1 or WP_066399679.1 | -
3HAD140: 3-hydroxyacyl-[acyl-carrier-protein] dehydratase (n-C14:0) | (R)-3-Hydroxytetradecanoyl-[acyl-carrier protein] => H2O + Trans-Tetradec-2-enoyl-[acyl-carrier protein] | cytosol | 4.2.1.59 | - | -
EAR140x: Enoyl-[acyl-carrier-protein] reductase (NADH) (n-C14:0) | H+ + NADH + Trans-Tetradec-2-enoyl-[acyl-carrier protein] => Myristoyl-ACP (n-C14:0ACP) + NAD+ | cytosol | 2.3.1.- | WP_066395507.1 | -
3OAS160: 3-oxoacyl-[acyl-carrier-protein] synthase (n-C16:0) | H+ + Malonyl-[acyl-carrier protein] + Myristoyl-ACP (n-C14:0ACP) => 3-Oxohexadecanoyl-[acyl-carrier protein] + Acyl carrier protein + CO2 | cytosol | 2.3.1.86 | WP_066383338.1 | -
3OAR160: 3-oxoacyl-[acyl-carrier-protein] reductase (n-C16:0) | 3-Oxohexadecanoyl-[acyl-carrier protein] + H+ + NADPH <=> R-3-hydroxypalmitoyl-[acyl-carrier protein] + NADP+ | cytosol | 2.3.1.86 | WP_066386463.1 or WP_066391632.1 or WP_066394859.1 or WP_066399679.1 | -
3HAD160: 3-hydroxyacyl-[acyl-carrier-protein] dehydratase (n-C16:0) | R-3-hydroxypalmitoyl-[acyl-carrier protein] => H2O + Trans-Hexadec-2-enoyl-[acyl-carrier protein] | cytosol | 4.2.1.59 | - | -
EAR160x: Enoyl-[acyl-carrier-protein] reductase (NADH) (n-C16:0) | H+ + NADH + Trans-Hexadec-2-enoyl-[acyl-carrier protein] => NAD+ + Palmitoyl-ACP (n-C16:0ACP) | cytosol | 1.3.1.9 | WP_066395507.1 | -
3OAS180: 3-oxoacyl-[acyl-carrier-protein] synthase (n-C18:0) | H+ + Malonyl-[acyl-carrier protein] + Palmitoyl-ACP (n-C16:0ACP) => 3-Oxooctadecanoyl-[acyl-carrier protein] + Acyl carrier protein + CO2 | cytosol | 2.3.1.41 | WP_066383338.1 | -
3OAR180: 3-oxoacyl-[acyl-carrier-protein] reductase (n-C18:0) | 3-Oxooctadecanoyl-[acyl-carrier protein] + H+ + NADPH <=> (R)-3-Hydroxyoctadecanoyl-[acyl-carrier protein] + NADP+ | cytosol | 1.1.1.100 | WP_066386463.1 or WP_066391632.1 or WP_066394859.1 or WP_066399679.1 | -
3HAD180: 3-hydroxyacyl-[acyl-carrier-protein] dehydratase (n-C18:0) | (R)-3-Hydroxyoctadecanoyl-[acyl-carrier protein] => H2O + Trans-octadec-2-enoyl-[acyl-carrier protein] | cytosol | 4.2.1.61 | - | -
EAR180x: Enoyl-[acyl-carrier-protein] reductase (NADH) (n-C18:0) | H+ + NADH + Trans-octadec-2-enoyl-[acyl-carrier protein] => NAD+ + Octadecanoyl-ACP (n-C18:0ACP) | cytosol | 1.3.1.9 | WP_066395507.1 | -
T2DECAI: Trans-2-decenoyl-ACP isomerase | Trans-Dec-2-enoyl-[acyl-carrier protein] <=> Cis-dec-3-enoyl-[acyl-carrier protein] (n-C10:1) | cytosol | - | - | -
3OAS121: 3-oxoacyl-[acyl-carrier-protein] synthase (n-C12:1) | Cis-dec-3-enoyl-[acyl-carrier protein] (n-C10:1) + H+ + Malonyl-[acyl-carrier protein] => 3-oxo-cis-dodec-5-enoyl-[acyl-carrier protein] + Acyl carrier protein + CO2 | cytosol | 2.3.1.41 | WP_066383338.1 | -
3OAR121: 3-oxoacyl-[acyl-carrier-protein] reductase (n-C12:1) | 3-oxo-cis-dodec-5-enoyl-[acyl-carrier protein] + H+ + NADPH => (R)-3-hydroxy-cis-dodec-5-enoyl-[acyl-carrier protein] + NADP+ | cytosol | 1.1.1.100 | WP_066386463.1 or WP_066391632.1 or WP_066394859.1 or WP_066399679.1 | -
3HAD121: 3-hydroxyacyl-[acyl-carrier-protein] dehydratase (n-C12:1) | (R)-3-hydroxy-cis-dodec-5-enoyl-[acyl-carrier protein] => H2O + Trans-3-cis-5-dodecenoyl-[acyl-carrier protein] | cytosol | 4.2.1.61 | - | -
EAR121x: Enoyl-[acyl-carrier-protein] reductase (NADH) (n-C12:1) | H+ + NADH + Trans-3-cis-5-dodecenoyl-[acyl-carrier protein] => Cis-dodec-5-enoyl-[acyl-carrier protein] (n-C12:1) + NAD+ | cytosol | 1.3.1.9 | WP_066395507.1 | -
3OAS141: 3-oxoacyl-[acyl-carrier-protein] synthase (n-C14:1) | Cis-dodec-5-enoyl-[acyl-carrier protein] (n-C12:1) + H+ + Malonyl-[acyl-carrier protein] => 3-oxo-cis-myristol-7-eoyl-[acyl-carrier protein] + Acyl carrier protein + CO2 | cytosol | 2.3.1.41 | WP_066383338.1 | -
3OAR141: 3-oxoacyl-[acyl-carrier-protein] reductase (n-C14:1) | 3-oxo-cis-myristol-7-eoyl-[acyl-carrier protein] + H+ + NADPH => (R)-3-hydroxy-cis-myristol-7-eoyl-[acyl-carrier protein] + NADP+ | cytosol | 1.1.1.100 | WP_066386463.1 or WP_066391632.1 or WP_066394859.1 or WP_066399679.1 | -
3HAD141: 3-hydroxyacyl-[acyl-carrier-protein] dehydratase (n-C14:1) | (R)-3-hydroxy-cis-myristol-7-eoyl-[acyl-carrier protein] => H2O + Trans-3-cis-7-myristoleoyl-[acyl-carrier protein] | cytosol | 4.2.1.61 | - | -
EAR141x: Enoyl-[acyl-carrier-protein] reductase (NADH) (n-C14:1) | H+ + NADH + Trans-3-cis-7-myristoleoyl-[acyl-carrier protein] => NAD+ + Cis-tetradec-7-enoyl-[acyl-carrier protein] (n-C14:1) | cytosol | 1.3.1.9 | WP_066395507.1 | -
3OAS161: 3-oxoacyl-[acyl-carrier-protein] synthase (n-C16:1) | H+ + Malonyl-[acyl-carrier protein] + Cis-tetradec-7-enoyl-[acyl-carrier protein] (n-C14:1) => 3-oxo-cis-palm-9-eoyl-[acyl-carrier protein] + Acyl carrier protein + CO2 | cytosol | 2.3.1.41 | WP_066383338.1 | -
3OAR161: 3-oxoacyl-[acyl-carrier-protein] reductase (n-C16:1) | 3-oxo-cis-palm-9-eoyl-[acyl-carrier protein] + H+ + NADPH => (R)-3-hydroxy-cis-palm-9-eoyl-[acyl-carrier protein] + NADP+ | cytosol | 1.1.1.100 | WP_066386463.1 or WP_066391632.1 or WP_066394859.1 or WP_066399679.1 | -
3HAD161: 3-hydroxyacyl-[acyl-carrier-protein] dehydratase (n-C16:1) | (R)-3-hydroxy-cis-palm-9-eoyl-[acyl-carrier protein] => H2O + Trans-3-cis-9-palmitoleoyl-[acyl-carrier protein] | cytosol | 4.2.1.61 | - | -
EAR161x: Enoyl-[acyl-carrier-protein] reductase (NADH) (n-C16:1) | H+ + NADH + Trans-3-cis-9-palmitoleoyl-[acyl-carrier protein] => Cis-hexadec-9-enoyl-[acyl-carrier protein] (n-C16:1) + NAD+ | cytosol | 1.3.1.9 | WP_066395507.1 | -
3OAS181: 3-oxoacyl-[acyl-carrier-protein] synthase (n-C18:1) | H+ + Cis-hexadec-9-enoyl-[acyl-carrier protein] (n-C16:1) + Malonyl-[acyl-carrier protein] => 3-oxo-cis-vacc-11-enoyl-[acyl-carrier protein] + Acyl carrier protein + CO2 | cytosol | 2.3.1.179 | WP_066383338.1 | -
3OAR181: 3-oxoacyl-[acyl-carrier-protein] reductase (n-C18:1) | 3-oxo-cis-vacc-11-enoyl-[acyl-carrier protein] + H+ + NADPH => (R)-3-hydroxy-cis-vacc-11-enoyl-[acyl-carrier protein] + NADP+ | cytosol | 1.1.1.100 | WP_066386463.1 or WP_066391632.1 or WP_066394859.1 or WP_066399679.1 | -
3HAD181: 3-hydroxyacyl-[acyl-carrier-protein] dehydratase (n-C18:1) | (R)-3-hydroxy-cis-vacc-11-enoyl-[acyl-carrier protein] => H2O + Trans-3-cis-11-vacceoyl-[acyl-carrier protein] | cytosol | 4.2.1.61 | - | -
EAR181x: Enoyl-[acyl-carrier-protein] reductase (NADH) (n-C18:1) | H+ + NADH + Trans-3-cis-11-vacceoyl-[acyl-carrier protein] => NAD+ + Cis-octadec-11-enoyl-[acyl-carrier protein] (n-C18:1) | cytosol | 1.3.1.9 | WP_066395507.1 | -
ALAALAr: D-alanine-D-alanine ligase (reversible) | 2 D-Alanine + ATP <=> ADP + D-Alanyl-D-alanine + H+ + Phosphate | cytosol | 6.3.2.4 | WP_066386506.1 or WP_066390479.1 | -
UGMDDS: UDP-N-acetylmuramoyl-L-alanyl-D-glutamyl-meso-2,6-diaminopimeloyl-D-alanyl-D-alanine synthetase | D-Alanyl-D-alanine + ATP + UDP-N-acetylmuramoyl-L-alanyl-D-gamma-glutamyl-meso-2,6-diaminopimelate => ADP + H+ + Phosphate + UDP-N-acetylmuramoyl-L-alanyl-D-glutamyl-meso-2,6-diaminopimeloyl-D-alanyl-D-alanine | cytosol | 6.3.2.10 | WP_066390492.1 or WP_066391422.1 | -
PAPPT3: Phospho-N-acetylmuramoyl-pentapeptide-transferase (meso-2,6-diaminopimelate) | Undecaprenyl phosphate + UDP-N-acetylmuramoyl-L-alanyl-D-glutamyl-meso-2,6-diaminopimeloyl-D-alanyl-D-alanine => Undecaprenyl-diphospho-N-acetylmuramoyl-L-alanyl-D-glutamyl-meso-2,6-diaminopimeloyl-D-alanyl-D-alanine + UMP | cytosol | 2.7.8.13 | WP_066395734.1 | -
UAGPT3: UDP-N-acetylglucosamine-N-acetylmuramyl-(pentapeptide)pyrophosphoryl-undecaprenol N-acetylglucosamine transferase | UDP-N-acetyl-D-glucosamine + Undecaprenyl-diphospho-N-acetylmuramoyl-L-alanyl-D-glutamyl-meso-2,6-diaminopimeloyl-D-alanyl-D-alanine => H+ + Undecaprenyl-diphospho-N-acetylmuramoyl-(N-acetylglucosamine)-L-ala-D-glu-meso-2,6-diaminopimeloyl-D-ala-D-ala + UDP | cytosol | 2.4.1.227 | WP_066395752.1 or WP_066397906.1 | -
UAAGMDt: PBP substrate translocator | Undecaprenyl-diphospho-N-acetylmuramoyl-(N-acetylglucosamine)-L-ala-D-glu-meso-2,6-diaminopimeloyl-D-ala-D-ala [cytosol] <=> Undecaprenyl-diphospho-N-acetylmuramoyl-(N-acetylglucosamine)-L-ala-D-glu-meso-2,6-diaminopimeloyl-D-ala-D-ala [extracellular space] | several | - | WP_066395768.1 | -
MPTG2ex: Murein polymerizing transglycosylase 2 (three linked units) | Two linked disacharide pentapeptide murein units (uncrosslinked, middle of chain) + Undecaprenyl-diphospho-N-acetylmuramoyl-(N-acetylglucosamine)-L-ala-D-glu-meso-2,6-diaminopimeloyl-D-ala-D-ala => H+ + Three linked disacharide pentapeptide murein units (uncrosslinked, middle of chain) + Undecaprenyl diphosphate | extracellular space | - | WP_066384942.1 | -
MCTP2Aex: Murein crosslinking transpeptidase 1A:(A2pm->D-ala) (periplasm) | Three linked disacharide pentapeptide murein units (uncrosslinked, middle of chain) => 2 D-Alanine + Three disacharide linked murein units (pentapeptide crosslinked tetrapeptide (A2pm->D-ala) tetrapeptide corsslinked tetrapeptide (A2pm->D-ala)) (middle of chain) | extracellular space | - | WP_066384942.1 | -
MDDCP2ex: Murein D,D-carboxypeptidase (murein5px4px4p) (periplasm) | H2O + Three disacharide linked murein units (pentapeptide crosslinked tetrapeptide (A2pm->D-ala) tetrapeptide corsslinked tetrapeptide (A2pm->D-ala)) (middle of chain) => D-Alanine + Three disacharide linked murein units (tetrapeptide crosslinked tetrapeptide (A2pm->D-ala) & tetrapeptide corsslinked tetrapeptide (A2pm->D-ala)) (middle of chain) | extracellular space | 3.4.16.4 | WP_066385186.1 or WP_084797609.1 | -
UDCPDPex: Undecaprenyl-diphosphatase (periplasm) | H2O + Undecaprenyl diphosphate => H+ + Phosphate + Undecaprenyl phosphate | extracellular space | - | WP_066386937.1 | -
MPTGex: Murein polymerizing transglycosylase | 2 Undecaprenyl-diphospho-N-acetylmuramoyl-(N-acetylglucosamine)-L-ala-D-glu-meso-2,6-diaminopimeloyl-D-ala-D-ala => 2 H+ + Two linked disacharide pentapeptide murein units (uncrosslinked, middle of chain) + 2 Undecaprenyl diphosphate | extracellular space | - | WP_066384942.1 | -
MCTP1Aex: Murein crosslinking transpeptidase 1A:(A2pm->D-ala) (periplasm) | Two linked disacharide pentapeptide murein units (uncrosslinked, middle of chain) => D-Alanine + Two disacharide linked murein units, pentapeptide crosslinked tetrapeptide (A2pm->D-ala) (middle of chain) | extracellular space | - | WP_066384942.1 | -
MDDCP1ex: Murein D,D-carboxypeptidase (murein5px4p) (periplasm) | H2O + Two disacharide linked murein units, pentapeptide crosslinked tetrapeptide (A2pm->D-ala) (middle of chain) => D-Alanine + Two disacharide linked murein units, tetrapeptide corsslinked tetrapeptide (A2pm->D-ala) (middle of chain) | extracellular space | 3.4.16.4 | WP_066385186.1 or WP_084797609.1 | -
MCTP1Bex: Murein crosslinking transpeptidase 1B:(A2pm->A2pm) (periplasm) | Two linked disacharide pentapeptide murein units (uncrosslinked, middle of chain) => D-Alanyl-D-alanine + Two disacharide linked murein units, pentapeptide corsslinked tripeptide (A2pm->A2pm) (middle of chain) | extracellular space | - | WP_066384942.1 | -
MDDCP3ex: Murein D,D-carboxypeptidase (murein5p5p) (periplasm) | H2O + Two linked disacharide pentapeptide murein units (uncrosslinked, middle of chain) => D-Alanine + Two linked disacharide pentapeptide and tetrapeptide murein units (uncrosslinked, middle of chain) | extracellular space | 3.4.16.4 | WP_066385186.1 or WP_084797609.1 | -
MDDCP4ex: Murein D,D-carboxypeptidase (murein5p4p) (periplasm) | H2O + Two linked disacharide pentapeptide and tetrapeptide murein units (uncrosslinked, middle of chain) => D-Alanine + Two linked disacharide tetrapeptide murein units (uncrosslinked, middle of chain) | extracellular space | 3.4.16.4 | WP_066385186.1 or WP_084797609.1 | -
ETHAAL: Ethanolamine ammonia-lyase | Ethanolamine => Acetaldehyde + Ammonium | cytosol | 4.3.1.7 | WP_066383687.1 and WP_066383689.1 | -
FACOAL100t2pp: Fatty-acid-CoA ligase (decanoate transport via vectoral Co-A coupling) | ATP [cytosol] + CoA [cytosol] + Decanoate (n-C10:0) [periplasm] + H+ [periplasm] => AMP [cytosol] + Decanoyl-CoA (n-C10:0CoA) [cytosol] + H+ [cytosol] + Diphosphate [cytosol] | several | - | WP_066389072.1 or WP_066393312.1 or WP_066394619.1 or WP_084797654.1 | -
FACOAL120t2pp: Fatty-acid-CoA ligase (dodecanoate transport via vectoral Co-A coupling) | ATP [cytosol] + CoA [cytosol] + Dodecanoate (n-C12:0) [periplasm] + H+ [periplasm] => AMP [cytosol] + Dodecanoyl-CoA (n-C12:0CoA) [cytosol] + H+ [cytosol] + Diphosphate [cytosol] | several | - | WP_066389072.1 or WP_066393312.1 or WP_066394619.1 or WP_084797654.1 | -
FACOAL140t2pp: Fatty-acid-CoA ligase (tetradecanoate transport via vectoral Co-A coupling) | ATP [cytosol] + CoA [cytosol] + H+ [periplasm] + Tetradecanoate (n-C14:0) [periplasm] => AMP [cytosol] + H+ [cytosol] + Diphosphate [cytosol] + Tetradecanoyl-CoA (n-C14:0CoA) [cytosol] | several | - | WP_066389072.1 or WP_066393312.1 or WP_066394619.1 or WP_084797654.1 | -
FACOAE140: Fatty-acid-CoA thioesterase (tetradecanoate) | H2O + Tetradecanoyl-CoA (n-C14:0CoA) => CoA + H+ + Tetradecanoate (n-C14:0) | cytosol | 3.1.2.2 | WP_066388191.1 | -
FACOAL141t2pp: Fatty-acid-CoA ligase (tetradecenoate transport via vectoral Co-A coupling) | ATP [cytosol] + CoA [cytosol] + H+ [periplasm] + Tetradecenoate (n-C14:1) [periplasm] => AMP [cytosol] + H+ [cytosol] + Diphosphate [cytosol] + Tetradecenoyl-CoA (n-C14:1CoA) [cytosol] | several | - | WP_066389072.1 or WP_066393312.1 or WP_066394619.1 or WP_084797654.1 | -
FACOAL160t2pp: Fatty-acid-CoA ligase (hexadecanoate transport via vectoral Co-A coupling) | ATP [cytosol] + CoA [cytosol] + H+ [periplasm] + Hexadecanoate (n-C16:0) [periplasm] => AMP [cytosol] + H+ [cytosol] + Palmitoyl-CoA (n-C16:0CoA) [cytosol] + Diphosphate [cytosol] | several | - | WP_066389072.1 or WP_066393312.1 or WP_066394619.1 or WP_084797654.1 | -
FACOAE160: Fatty-acid-CoA thioesterase (hexadecanoate) | H2O + Palmitoyl-CoA (n-C16:0CoA) => CoA + H+ + Hexadecanoate (n-C16:0) | cytosol | 3.1.2.22 | WP_066388191.1 | -
FACOAL161t2pp: Fatty-acid-CoA ligase (hexadecenoate transport via vectoral Co-A coupling) | ATP [cytosol] + CoA [cytosol] + H+ [periplasm] + Hexadecenoate (n-C16:1) [periplasm] => AMP [cytosol] + H+ [cytosol] + Hexadecenoyl-CoA (n-C16:1CoA) [cytosol] + Diphosphate [cytosol] | several | - | WP_066389072.1 or WP_066393312.1 or WP_066394619.1 or WP_084797654.1 | -
FACOAE161: Fatty-acid-CoA thioesterase (hexadecenoate) | H2O + Hexadecenoyl-CoA (n-C16:1CoA) => CoA + H+ + Hexadecenoate (n-C16:1) | cytosol | - | WP_066388191.1 | -
FACOAL180t2pp: Fatty-acid-CoA ligase (octadecanoate transport via vectoral Co-A coupling) | ATP [cytosol] + CoA [cytosol] + H+ [periplasm] + Octadecanoate (n-C18:0) [periplasm] => AMP [cytosol] + H+ [cytosol] + Diphosphate [cytosol] + Stearoyl-CoA (n-C18:0CoA) [cytosol] | several | - | WP_066389072.1 or WP_066393312.1 or WP_066394619.1 or WP_084797654.1 | -
FACOAL181t2pp: Fatty-acid-CoA ligase (octadecenoate transport via vectoral Co-A coupling) | ATP [cytosol] + CoA [cytosol] + H+ [periplasm] + Octadecenoate (n-C18:1) [periplasm] => AMP [cytosol] + H+ [cytosol] + Octadecenoyl-CoA (n-C18:1CoA) [cytosol] + Diphosphate [cytosol] | several | - | WP_066389072.1 or WP_066393312.1 or WP_066394619.1 or WP_084797654.1 | -
FACOAL60t2pp: Fatty-acid-CoA ligase (hexanoate transport via vectoral Co-A coupling) | ATP [cytosol] + CoA [cytosol] + H+ [periplasm] + Hexanoate (n-C6:0) [periplasm] => AMP [cytosol] + H+ [cytosol] + Hexanoyl-CoA (n-C6:0CoA) [cytosol] + Diphosphate [cytosol] | several | - | WP_066389072.1 or WP_066393312.1 or WP_066394619.1 or WP_084797654.1 | -
FACOAL80t2pp: Fatty-acid-CoA ligase (octanoate transport via vectoral Co-A coupling) | ATP [cytosol] + CoA [cytosol] + H+ [periplasm] + Octanoate (n-C8:0) [periplasm] => AMP [cytosol] + H+ [cytosol] + Octanoyl-CoA (n-C8:0CoA) [cytosol] + Diphosphate [cytosol] | several | - | WP_066389072.1 or WP_066393312.1 or WP_066394619.1 or WP_084797654.1 | -
G1PACT: Glucosamine-1-phosphate N-acetyltransferase | Acetyl-CoA + D-Glucosamine 1-phosphate => N-Acetyl-D-glucosamine 1-phosphate + CoA + H+ | cytosol | 2.3.1.157 | WP_066389960.1 | -
UAGDP: UDP-N-acetylglucosamine diphosphorylase | N-Acetyl-D-glucosamine 1-phosphate + H+ + UTP => Diphosphate + UDP-N-acetyl-D-glucosamine | cytosol | 2.7.7.23 | WP_066389960.1 | -
UAGCVT: UDP-N-acetylglucosamine 1-carboxyvinyltransferase | Phosphoenolpyruvate + UDP-N-acetyl-D-glucosamine => Phosphate + UDP-N-acetyl-3-O-(1-carboxyvinyl)-D-glucosamine | cytosol | 2.5.1.7 | WP_066389387.1 or WP_066389554.1 | -
UAPGR: UDP-N-acetylenolpyruvoylglucosamine reductase | H+ + NADPH + UDP-N-acetyl-3-O-(1-carboxyvinyl)-D-glucosamine => NADP+ + UDP-N-acetylmuramate | cytosol | 1.3.1.98 | WP_066395761.1 | -
UAMAS: UDP-N-acetylmuramoyl-L-alanine synthetase | L-Alanine + ATP + UDP-N-acetylmuramate => ADP + H+ + Phosphate + UDP-N-acetylmuramoyl-L-alanine | cytosol | 6.3.2.8 | WP_066386111.1 | -
UAMAGS: UDP-N-acetylmuramoyl-L-alanyl-D-glutamate synthetase | ATP + D-Glutamate + UDP-N-acetylmuramoyl-L-alanine => ADP + H+ + Phosphate + UDP-N-acetylmuramoyl-L-alanyl-D-glutamate | cytosol | 6.3.2.9 | WP_066395741.1 | -
UAAGDS: UDP-N-acetylmuramoyl-L-alanyl-D-glutamyl-meso-2,6-diaminopimelate synthetase | Meso-2,6-Diaminoheptanedioate + ATP + UDP-N-acetylmuramoyl-L-alanyl-D-glutamate => ADP + H+ + Phosphate + UDP-N-acetylmuramoyl-L-alanyl-D-gamma-glutamyl-meso-2,6-diaminopimelate | cytosol | 6.3.2.13 | WP_066395709.1 | -
GALUi: UTP-glucose-1-phosphate uridylyltransferase (irreversible) | D-Glucose 1-phosphate + H+ + UTP => Diphosphate + UDPglucose | cytosol | 2.7.7.9 | WP_066388034.1 or WP_066397446.1 or WP_066400879.1 | -
UDPGD: UDPglucose 6-dehydrogenase | H2O + 2 NAD+ + UDPglucose => 3 H+ + 2 NADH + UDP-D-glucuronate | cytosol | 1.1.1.22 | WP_066401007.1 | -
GF6PTA: Glutamine-fructose-6-phosphate transaminase | D-Fructose 6-phosphate + L-Glutamine => D-Glucosamine 6-phosphate + L-Glutamate | cytosol | 2.6.1.16 | WP_066390281.1 | -
PGAMT: Phosphoglucosamine mutase | D-Glucosamine 1-phosphate <=> D-Glucosamine 6-phosphate | cytosol | 5.4.2.10 | WP_066390279.1 | -
GLUR: Glutamate racemase | D-Glutamate <=> L-Glutamate | cytosol | 5.1.1.3 | WP_066385996.1 | -
MDDCP5ex: Murein D,D-carboxypeptidase (murein5p3p) (periplasm) | H2O + Two linked disacharide pentapeptide and tripeptide murein units (uncrosslinked, middle of chain) => D-Alanine + Two linked disacharide tetrapeptide and tripeptide murein units (uncrosslinked, middle of chain) | extracellular space | 3.4.16.4 | WP_066385186.1 or WP_084797609.1 | -
MI1PP: Myo-inositol 1-phosphatase | H2O + 1D-myo-Inositol 1-phosphate => Myo-Inositol + Phosphate | cytosol | 3.1.3.25 | WP_066395527.1 | -
UDCPDP: Undecaprenyl-diphosphatase | H2O + Undecaprenyl diphosphate => H+ + Phosphate + Undecaprenyl phosphate | cytosol | - | WP_066386937.1 or WP_066389432.1 or WP_066391892.1 or WP_066397910.1 | -
GDPMNP: GDP-mannose phyrophosphatase | GDP-D-mannose + H2O => GMP + 2 H+ + D-Mannose 1-phosphate | cytosol | 3.6.1.21 | - | -
MAN1PT2: Mannose-1-phosphate guanylyltransferase (GDP) | GDP + H+ + D-Mannose 1-phosphate => GDP-D-mannose + Phosphate | cytosol | 2.7.7.22 | WP_066399508.1 | -